# Thiamine metabolism - Streptococcus pluranimalium
KEGG pathway splr00730
Organism: Streptococcus pluranimalium (Prokaryotes > Bacteria > Bacilli > Streptococcus)
The steps and any description are KEGG's general ones. This genome's genes are matched to them by orthology.
Class: Metabolism > Metabolism of cofactors and vitamins

[Reactions]
  Adenylyl-[sulfur-carrier protein] => Thiocarboxy-[sulfur-carrier protein]. [Enzyme]-S-sulfanylcysteine + Adenylyl-[sulfur-carrier protein] + Reduced acceptor <=> AMP + Thiocarboxy-[sulfur-carrier protein] + [Enzyme]-cysteine + Acceptor (R07461, EC 2.8.1.4). Catalysed by tRNA uracil 4-sulfurtransferase: C0J00_05995.
  Thiamin monophosphate => Thiamine. Thiamin monophosphate + H2O <=> Thiamine + Orthophosphate (R02135, EC 3.1.3.100). Catalysed by ribosome biogenesis GTPase / thiamine phosphate phosphatase: rsgA (C0J00_09280).
  Thiamine => Thiamin diphosphate. ATP + Thiamine <=> AMP + Thiamin diphosphate (R00619, EC 2.7.6.2). Catalysed by thiamine pyrophosphokinase: C0J00_09270.
  Thiamin diphosphate => Thiamin monophosphate. Thiamin diphosphate + H2O <=> Thiamin monophosphate + Orthophosphate (R00615, EC 3.6.1.-). Catalysed by ribosome biogenesis GTPase / thiamine phosphate phosphatase: rsgA.
  Thiamin diphosphate => Thiamin triphosphate. Thiamin diphosphate + ADP <=> Thiamin triphosphate + AMP (R11319, EC 2.7.4.3). Catalysed by adenylate kinase: C0J00_00625.
  [Enzyme]-cysteine + L-Cysteine => [Enzyme]-S-sulfanylcysteine. [Enzyme]-cysteine + L-Cysteine <=> [Enzyme]-S-sulfanylcysteine + L-Alanine (R07460, EC 2.8.1.7). Catalysed by cysteine desulfurase: C0J00_05495, C0J00_06000.
